# Ethylbenzene degradation - Pandoraea apista
KEGG pathway papi00642
Organism: Pandoraea apista (Prokaryotes > Bacteria > Betaproteobacteria > Pandoraea)
Genes are placed on KEGG's reference pathway by orthology. The organism may not use every step.
Class: Metabolism > Xenobiotics biodegradation and metabolism

## Reactions
  Ethylbenzene => Styrene. Ethylbenzene <=> Styrene + 2 H+ (R05424, EC 1.14.12.12). Catalysed by naphthalene 1,2-dioxygenase ferredoxin component: SG18_03360; naphthalene 1,2-dioxygenase ferredoxin reductase component: SG18_03375.
  Ethylbenzene => (S)-1-Phenylethanol. Ethylbenzene + Oxygen + NADH + H+ <=> (S)-1-Phenylethanol + NAD+ + H2O (R05425, EC 1.14.12.12). Catalysed by naphthalene 1,2-dioxygenase ferredoxin component: SG18_03360; naphthalene 1,2-dioxygenase ferredoxin reductase component: SG18_03375.
  Acetophenone => 2-Hydroxyacetophenone. 2 Acetophenone + Oxygen <=> 2 2-Hydroxyacetophenone (R05427, EC 1.14.12.12). Catalysed by naphthalene 1,2-dioxygenase ferredoxin component: SG18_03360; naphthalene 1,2-dioxygenase ferredoxin reductase component: SG18_03375.
  Benzoylacetyl-CoA => Acetyl-CoA + Benzoyl-CoA. Benzoylacetyl-CoA + CoA <=> Benzoyl-CoA + Acetyl-CoA (R05506, EC 2.3.1.16). Catalysed by acetyl-CoA acyltransferase: SG18_12975.
  (S)-1-Phenylethanol => Acetophenone. (S)-1-Phenylethanol + Oxygen + NADH + H+ <=> Acetophenone + NAD+ + 2 H2O (R05426, EC 1.14.12.12). Catalysed by naphthalene 1,2-dioxygenase ferredoxin component: SG18_03360; naphthalene 1,2-dioxygenase ferredoxin reductase component: SG18_03375.
